A KEGG organism pathway
Organism: Enterococcus saigonensis (Prokaryotes > Bacteria > Bacilli > Enterococcus)
The steps and any description are KEGG's general ones. This genome's genes are matched to them by orthology.

Interactions and regulation (reference wiring, genes placed by orthology)
  Key: -> activation, -| inhibition, => induced expression, =| repressed expression, --- binding, -+- dissociation, ..> indirect effect, -/- lost interaction, ... state change.
  iscS/EsVE80_06030 [iscS] -> thiI

Genes
  iscS (EsVE80_03630): cysteine desulfurase [K04487; EC 2.8.1.7]
  EsVE80_06030: aminotransferase V [K04487; EC 2.8.1.7]
  trmU (EsVE80_03680): tRNA-specific 2-thiouridylase MnmA [K00566; EC 2.8.1.13]
  EsVE80_18130: hypothetical protein [K03639; EC 4.1.99.22]
  thiI (EsVE80_06040): putative tRNA sulfurtransferase [K03151; EC 2.8.1.4]

The pathway described above: Sulfur relay system - Enterococcus saigonensis
KEGG pathway esg04122
Class: Genetic Information Processing > Folding, sorting and degradation
